Protoporphyrin-IX biosynthesis in Porphyromonas somerae

Class: Porphyrin-containing compound metabolism. Proteins placed by automatic annotation (unreviewed entries).

Sub-pathway: 5-aminolevulinate from L-glutamyl-tRNA(Glu)
Step 1 of 2: glutamyl-tRNA reductase (EC 1.2.1.70). Genes: hemA (HMPREF3185_01684, A0A134B3F5)
  (S)-4-amino-5-oxopentanoate + tRNA(Glu) + NADP(+) = L-glutamyl-tRNA(Glu) + NADPH + H(+) [RHEA:12344]
Step 2 of 2: glutamate-1-semialdehyde 2,1-aminomutase (EC 5.4.3.8). Genes: hemL (HMPREF3185_01462, A0A134B5P8)
  (S)-4-amino-5-oxopentanoate = 5-aminolevulinate [RHEA:14265]

Sub-pathway: coproporphyrinogen-III from 5-aminolevulinate
Step 1 of 4: porphobilinogen synthase (EC 4.2.1.24). Genes: HMPREF3185_01441 (A0A134B5W9)
  2 5-aminolevulinate = porphobilinogen + 2 H2O + H(+) [RHEA:24064]
